A KEGG organism pathway
Organism: Gottschalkiaceae bacterium SANA (Prokaryotes > Bacteria > other Bacillota > unclassified Gottschalkiaceae)
Derived from the reference map by orthology, which does not show that the pathway is active here.
Only part of this genome's gene assignments is listed here.

[Reactions]
* Malonyl-CoA + Acyl-carrier protein => Malonyl-[acyl-carrier protein]. Malonyl-CoA + Acyl-carrier protein <=> CoA + Malonyl-[acyl-carrier protein] (R01626, EC 2.3.1.39). Catalysed by [acyl-carrier-protein] S-malonyltransferase: fabD (SANA_22410).
* Apo-[acyl-carrier protein] => Acyl-carrier protein. CoA + Apo-[acyl-carrier protein] <=> Adenosine 3',5'-bisphosphate + Acyl-carrier protein (R01625, EC 2.7.8.7). Catalysed by holo-[acyl-carrier protein] synthase: acpS (SANA_13300).

This pathway is Mycolic acid biosynthesis - Gottschalkiaceae bacterium SANA.
KEGG pathway gbx00074
Class: Metabolism > Lipid metabolism
